Malonyl-CoA biosynthesis in Methylophaga sulfidovorans

Class: Lipid metabolism. Proteins placed by automatic annotation (unreviewed entries).

Sub-pathway: malonyl-CoA from acetyl-CoA
Step 1 of 1: biotin carboxylase (EC 6.3.4.14). Genes: SAMN04488079_10778 (A0A1I3Y288)
  N(6)-biotinyl-L-lysyl-[protein] + hydrogencarbonate + ATP = N(6)-carboxybiotinyl-L-lysyl-[protein] + ADP + phosphate + H(+) [RHEA:13501]
Step 1 of 1: acetyl-CoA carboxytransferase (EC 2.1.3.15). Genes: accA (SAMN04488079_10383, A0A1I3VNM0), accD (SAMN04488079_103141, A0A1I3VP55)
  N(6)-carboxybiotinyl-L-lysyl-[protein] + acetyl-CoA = N(6)-biotinyl-L-lysyl-[protein] + malonyl-CoA [RHEA:54728]
